Phospholipid metabolism in Punica granatum

Class: Lipid metabolism. Proteins placed by automatic annotation (unreviewed entries).

Other members. Genes: LOC116204928 (A0A218VY95)
